Organism: Setaria italica
Source: MapMan bin assignment (PLAZA 5.0)

Genes assigned to this bin (3):
- Seita.6G111500
- Seita.5G047100
- Seita.6G128500

MapMan bin: Cell cycle organisation > organellar DNA replication > DNA recombination > Holliday junction resolvase (MOC1)
Identifier: 13.5.7.3
Parent bin: Cell cycle organisation > organellar DNA replication > DNA recombination
